Heparin biosynthesis in Etheostoma spectabile

Class: Glycan metabolism. Proteins placed by automatic annotation (unreviewed entries).

Other members. Genes: FQN60_015337 (A0A5J5CT11)
